L-proline degradation into L-glutamate in Nocardioides szechwanensis

Class: Amino-acid degradation. Proteins placed by automatic annotation (unreviewed entries).

Sub-pathway: L-glutamate from L-proline
Step 1 of 2: proline dehydrogenase (EC 1.5.5.2). Genes: SAMN05192576_2281 (A0A1H0BZR8)
  L-proline + a quinone = (S)-1-pyrroline-5-carboxylate + a quinol + H(+) [RHEA:23784]
Step 2 of 2: L-glutamate gamma-semialdehyde dehydrogenase (EC 1.2.1.88). Genes: SAMN05192576_2065 (A0A1H0AM97)
  L-glutamate 5-semialdehyde + NAD(+) + H2O = L-glutamate + NADH + 2 H(+) [RHEA:30235]
